One subsystem of EMBL GEMs Mycobacterium chelonae CCUG 47445, a genome-scale metabolic model of Mycobacterium chelonae CCUG 47445: 5 reactions and 3 genes.
The model file names no subsystems; reactions are grouped by the subsystem or pathway that their identifiers have in BiGG, VMH, KEGG or MetaCyc, so a group may be only a fragment of its pathway.

1. D-alanine-D-alanine dipeptidase, EC 3.4.13.22
   D-Alanyl-D-alanine + H2O → 2 D-Alanine  (cytosol)
   Genes: WP_046255688.1 or BB28_RS18445 [WP_046255960_1]

2. Murein D,D-endopeptidase (murein4px4p) (periplasm)
   H2O + Two disacharide linked murein units, tetrapeptide corsslinked tetrapeptide (A2pm->D-ala) (middle of chain) → Two linked disacharide tetrapeptide murein units (uncrosslinked, middle of chain)  (periplasm)
   Genes: dacB [WP_046252379_1]

3. Murein lytic transglycosylase (murein4p3p) (periplasm)
   Two linked disacharide tetrapeptide and tripeptide murein units (uncrosslinked, middle of chain) → N-Acetyl-D-glucosamine(anhydrous)N-Acetylmuramyl-tripeptide + N-Acetyl-D-glucosamine(anhydrous)N-Acetylmuramyl-tetrapeptide  (periplasm)

4. N-Acetyl-D-glucosamine(anhydrous)N-Acetylmuramyl-tripeptide amidase (periplasm)
   N-Acetyl-D-glucosamine(anhydrous)N-Acetylmuramyl-tripeptide + H2O → L-alanine-D-glutamate-meso-2,6-diaminoheptanedioate + N-Acetyl-D-glucosamine(anhydrous)N-Acetylmuramic acid  (periplasm)

5. N-Acetyl-D-glucosamine(anhydrous)N-Acetylmuramyl-tetrapeptide amidase (periplasm)
   N-Acetyl-D-glucosamine(anhydrous)N-Acetylmuramyl-tetrapeptide + H2O → L-alanine-D-glutamate-meso-2,6-diaminoheptanedioate-D-alanine + N-Acetyl-D-glucosamine(anhydrous)N-Acetylmuramic acid  (periplasm)

Genes: WP_046255688.1, BB28_RS18445, dacB

Subsystem: Murein Recycling